Organism: Nonlabens arenilitoris. Proteins placed by automatic annotation (unreviewed entries).

Sub-pathway: N(2)-acetyl-L-ornithine from L-glutamate
Step 2 of 4: acetylglutamate kinase (EC 2.7.2.8). Genes: argB (BST92_01935, A0A2S7U841)
  N-acetyl-L-glutamate + ATP = N-acetyl-L-glutamyl 5-phosphate + ADP [RHEA:14629]
Step 3 of 4: N-acetyl-gamma-glutamyl-phosphate reductase (EC 1.2.1.38). Genes: argC (BST92_01955, A0A2S7U8Q9)
  N-acetyl-L-glutamate 5-semialdehyde + phosphate + NADP(+) = N-acetyl-L-glutamyl 5-phosphate + NADPH + H(+) [RHEA:21588]

Sub-pathway: carbamoyl phosphate from bicarbonate
Step 1 of 1: carbamoyl-phosphate synthase (glutamine-hydrolyzing) (EC 6.3.5.5). Genes: carA (BST92_02105, A0A2S7U919)
  hydrogencarbonate + L-glutamine + 2 ATP + H2O = carbamoyl phosphate + L-glutamate + 2 ADP + phosphate + 2 H(+) [RHEA:18633]
  L-glutamine + H2O = L-glutamate + NH4(+) [RHEA:15889]

Not placed at a step:
Member: N-succinylornithine carbamoyltransferase (EC 2.1.3.11). Genes: argF' (BST92_01940, A0A2S7U868)
  N(2)-succinyl-L-ornithine + carbamoyl phosphate = N(2)-succinyl-L-citrulline + phosphate + H(+) [RHEA:25884]
Other members. Genes: BST92_01960 (A0A2S7U6Y5)

Pathway: L-arginine biosynthesis (amino-acid biosynthesis) in Nonlabens arenilitoris.
